Organism: Davidia involucrata
Source: MapMan bin assignment (PLAZA 5.0)

Genes assigned to this bin (2):
- Dinv10962
- Dinv25661

MapMan bin: RNA biosynthesis > RNA polymerase II-dependent transcription > transcription co-activation > SAGA complex > DUB histone deubiquitinating module > component SUS1/ENY2
Identifier: 15.3.4.3.2.3
Parent bin: RNA biosynthesis > RNA polymerase II-dependent transcription > transcription co-activation > SAGA complex > DUB histone deubiquitinating module
